Nutrient uptake > nitrogen assimilation > nitrate assimilation > nitrite reductase
Zea mays, MapMan bin assignment (MapMan store resource 537)

Identifier: 25.1.3.2
Parent bin: Nutrient uptake > nitrogen assimilation > nitrate assimilation

Genes assigned to this bin (3):
- Zm00001d052165
- LOC542264 (nitrite reductase2)
- LOC103627781 (ferredoxin--nitrite reductase, chloroplastic-like)
